# Multi-process regulation > pyrophosphate homeostasis > plastidial pyrophosphatase

Organism: Gossypium hirsutum
Source: MapMan bin assignment (PLAZA 5.0)

Genes assigned to this bin (6):
- Gohir.D01G169700
- Gohir.A04G127800
- Gohir.D04G172500
- Gohir.D12G041000
- Gohir.A01G178900
- Gohir.A12G031300

Identifier: 27.6.2
Parent bin: Multi-process regulation > pyrophosphate homeostasis
